A KEGG organism pathway
Organism: Paracoccus zhejiangensis (Prokaryotes > Bacteria > Alphaproteobacteria > Paracoccus)
Derived from the reference map by orthology, which does not show that the pathway is active here.

Reactions
  Succinate + Quinone => Fumarate + Hydroquinone. Quinone + Succinate <=> Hydroquinone + Fumarate (R02164, EC 1.3.5.1). Catalysed by succinate dehydrogenase flavoprotein subunit: CX676_05505; succinate dehydrogenase iron-sulfur subunit: CX676_05485; succinate dehydrogenase cytochrome b subunit: sdhC (CX676_05515); succinate dehydrogenase membrane anchor subunit: CX676_05510.
  Ubiquinone + NADH + H+ => Ubiquinol + NAD+. Ubiquinone + NADH + H+ + 4 H+ <=> Ubiquinol + NAD+ + 4 H+ (R11945, EC 7.1.1.2). Catalysed by NADH-quinone oxidoreductase subunit A: CX676_00270; NADH-quinone oxidoreductase subunit B: CX676_00275; NADH-quinone oxidoreductase subunit C: CX676_00280; NADH-quinone oxidoreductase subunit D: CX676_00285; NADH-quinone oxidoreductase subunit E: CX676_00295; NADH-quinone oxidoreductase subunit F: CX676_00310; NADH-quinone oxidoreductase subunit G: CX676_00340; NADH-quinone oxidoreductase subunit H: CX676_00350; NADH-quinone oxidoreductase subunit I: CX676_00360; NADH-quinone oxidoreductase subunit J: CX676_00370; NADH-quinone oxidoreductase subunit K: CX676_00375; NADH-quinone oxidoreductase subunit L: CX676_00380; NADH-quinone oxidoreductase subunit M: CX676_00385; NADH-quinone oxidoreductase subunit N: CX676_00390.

Other genes on the map
  CX676_06685: FAD-dependent oxidoreductase [K03885; EC 1.6.5.9]
  petA (CX676_12955): ubiquinol-cytochrome c reductase iron-sulfur subunit [K00411; EC 7.1.1.8]
  CX676_12950: cytochrome b [K00412]
  CX676_12945: cytochrome C [K00413]
  CX676_11210: protoheme IX farnesyltransferase [K02257; EC 2.5.1.141]
  cyoD (CX676_20270): cytochrome o ubiquinol oxidase subunit IV [K02300]
  CX676_11195: cytochrome c oxidase subunit 3 [K02276; EC 7.1.1.9]
  CX676_06690: cytochrome c oxidase subunit I [K02274; EC 7.1.1.9]
  coxB (CX676_11215): cytochrome c oxidase subunit II [K02275; EC 7.1.1.9]
  CX676_11200: cytochrome c oxidase assembly protein [K02258]
  CX676_04035: heme A synthase [K02259; EC 1.17.99.9]
  ccoN (CX676_03795): cytochrome-c oxidase, cbb3-type subunit I [K00404; EC 7.1.1.9]
  ccoN (CX676_21580): cytochrome-c oxidase, cbb3-type subunit I [K00404; EC 7.1.1.9]
  ccoO (CX676_03800): cytochrome-c oxidase, cbb3-type subunit II [K00405]
  ccoO (CX676_21575): cytochrome-c oxidase, cbb3-type subunit II [K00405]
  CX676_03805: CcoQ/FixQ family Cbb3-type cytochrome c oxidase assembly chaperone [K00407]
  CX676_21570: CcoQ/FixQ family Cbb3-type cytochrome c oxidase assembly chaperone [K00407]
  ccoP (CX676_03810): cytochrome-c oxidase, cbb3-type subunit III [K00406]
  ccoP (CX676_21565): cytochrome-c oxidase, cbb3-type subunit III [K00406]
  cyoC (CX676_20275): cytochrome o ubiquinol oxidase subunit III [K02299]
  cyoB (CX676_20280): cytochrome o ubiquinol oxidase subunit I [K02298; EC 7.1.1.3]
  cyoA (CX676_20285): ubiquinol oxidase subunit II [K02297; EC 7.1.1.3]
  CX676_07435: cytochrome d terminal oxidase subunit 1 [K00425; EC 7.1.1.7]
  cydB (CX676_07430): cytochrome d ubiquinol oxidase subunit II [K00426; EC 7.1.1.7]
  CX676_07425: cytochrome bd-I oxidase subunit CydX [K00424; EC 7.1.1.7]
  CX676_05150: cytochrome c family protein [K08738]
  CX676_06695: cytochrome C [K08738]
  CX676_03840: F0F1 ATP synthase subunit alpha [K02111; EC 7.1.2.2, 7.2.2.1]
  atpD (CX676_03850): F0F1 ATP synthase subunit beta [K02112; EC 7.1.2.2, 7.2.2.1]
  CX676_03845: F0F1 ATP synthase subunit gamma [K02115]
  CX676_03835: F0F1 ATP synthase subunit delta [K02113]
  atpC (CX676_03855): ATP synthase F1 subunit epsilon [K02114]
  CX676_06895: F0F1 ATP synthase subunit A [K02108]
  CX676_06880: ATP F0F1 synthase subunit B [K02109]
  CX676_06885: F0F1 ATP synthase subunit B' [K02109]
  CX676_06890: F0F1 ATP synthase subunit C [K02110]
  CX676_02965: manganese-dependent inorganic pyrophosphatase [K15986; EC 3.6.1.1]
  CX676_01925: RNA degradosome polyphosphate kinase [K00937; EC 2.7.4.1]
  ppk2 (CX676_00135): polyphosphate kinase 2 [K22468; EC 2.7.4.34]
  ppk2 (CX676_04310): polyphosphate kinase 2 [K22468; EC 2.7.4.34]

This pathway is Oxidative phosphorylation - Paracoccus zhejiangensis.
KEGG pathway pzh00190
Class: Metabolism > Energy metabolism

Modules complete in this genome
  Cytochrome c oxidase, cbb3-type (M00156)
  Cytochrome bd ubiquinol oxidase (M00153)
  NADH:quinone oxidoreductase, prokaryotes (M00144)
  Succinate dehydrogenase, prokaryotes (M00149)
  Cytochrome bc1 complex respiratory unit (M00151)
  Cytochrome c oxidase, prokaryotes (M00155)
  Cytochrome o ubiquinol oxidase (M00417)
  F-type ATPase, prokaryotes and chloroplasts (M00157)
